Lipoprotein biosynthesis (signal peptide cleavage) in Nonomuraea solani

Class: Protein modification. Proteins placed by automatic annotation (unreviewed entries).

Other members. Genes: lspA (SAMN05444920_105258, A0A1H6DGM5), lspA (SAMN05444920_119196, A0A1H6EW56)
